KBase model GCF_000968055.1: genome-scale metabolic model of Alteracholeplasma palmae J233

The model has 793 reactions, 795 metabolites and 319 genes. Metabolites by compartment: cytosol 730, extracellular space 65.
The model file names no subsystems; reactions are grouped by the subsystem or pathway that their identifiers have in BiGG, VMH, KEGG or MetaCyc, so a group may be only a fragment of its pathway.

Subsystems (reactions, genes):
- Reactions with no subsystem: 202, 127
- Exchange and demand reactions: 66, 0
- Pyrimidine metabolism: 47, 30
- Glycerophospholipid metabolism: 44, 9
- Transport: 39, 21
- Purine metabolism: 35, 16
- Transport, Inner Membrane: 21, 16
- Fatty acid biosynthesis: 18, 7
- Porphyrin and chlorophyll metabolism: 17, 3
- Glycolysis / Gluconeogenesis: 16, 16
- Phenylalanine, tyrosine and tryptophan biosynthesis: 13, 11
- Pentose phosphate pathway: 13, 13
- Pentose and glucuronate interconversions: 12, 9
- Pantothenate and CoA biosynthesis: 12, 5
- Alanine, aspartate and glutamate metabolism: 11, 7
- Ubiquinone and other terpenoid-quinone biosynthesis: 11, 1
- Arginine and proline metabolism: 10, 3
- Nicotinate and nicotinamide metabolism: 10, 4
- Amino sugar and nucleotide sugar metabolism: 9, 5
- Riboflavin metabolism: 9, 1
- Terpenoid backbone biosynthesis: 9, 5
- Glycine, serine and threonine metabolism: 7, 4
- Valine, leucine and isoleucine degradation: 7, 1
- Fatty acid elongation: 6, 1
- One carbon pool by folate: 6, 3
- Glyoxylate and dicarboxylate metabolism: 6, 3
- Oxidative Phosphorylation: 5, 3
- Cysteine and methionine metabolism: 5, 3
- Lysine biosynthesis: 5, 0
- Histidine metabolism: 5, 1
- Peptidoglycan biosynthesis: 5, 2
- Folate biosynthesis: 5, 1
- Inorganic Ion Transport and Metabolism: 4, 8
- Thiamine metabolism: 4, 1
- beta-Alanine metabolism: 4, 1
- Ascorbate and aldarate metabolism: 4, 0
- Nitrogen metabolism: 4, 0
- Carotenoid biosynthesis: 3, 1
- Carbon fixation in photosynthetic organisms: 3, 3
- Propanoate metabolism: 3, 3
- Pyruvate metabolism: 3, 5
- Cofactor and Prosthetic Group Biosynthesis: 3, 0
- D-Glutamine and D-glutamate metabolism: 3, 0
- Tryptophan metabolism: 3, 0
- D-Arginine and D-ornithine metabolism: 3, 0
- Lysine degradation: 2, 1
- Methane metabolism: 2, 3
- Vitamin B6 metabolism: 2, 1
- Phenylalanine metabolism: 2, 2
- Fatty Acid Degradation: 2, 1
- Starch and sucrose metabolism: 2, 1
- Galactose metabolism: 2, 3
- Glutathione metabolism: 2, 1
- Glycerolipid metabolism: 2, 3
- Alternate Carbon Metabolism: 2, 0
- Sulfur metabolism: 2, 0
- Fatty Acid Metabolism: 2, 0
- D-Alanine metabolism: 2, 0
- Valine, leucine and isoleucine biosynthesis: 2, 0
- superpathway of chorismate metabolism: 2, 0
- (aminomethyl)phosphonate degradation: 1, 1
- Taurine and hypotaurine metabolism: 1, 1
- Transport, Vacuolar: 1, 0
- Butirosin and neomycin biosynthesis: 1, 1
- superpathway of phospholipid biosynthesis I (bacteria): 1, 2
- Peptidoglycan Metabolism: 1, 1
- Synthesis and degradation of ketone bodies: 1, 1
- Lipoic acid metabolism: 1, 2
- superoxide radicals degradation: 1, 1
- rubber biosynthesis: 1, 1
- Fructose and mannose metabolism: 1, 1
- heterolactic fermentation: 1, 1
- ATP biosynthesis: 1, 3
- aerobic respiration I (cytochrome c): 1, 2
- Channel-type facilitator: 1, 3
- Nucleotide Metabolism: 1, 1
- sedoheptulose bisphosphate bypass: 1, 2
- pentose phosphate pathway (oxidative branch) I: 1, 1
- L-leucine degradation I: 1, 0
- Threonine and Lysine Metabolism: 1, 0
- enterobacterial common antigen biosynthesis: 1, 0
- L-proline biosynthesis II (from arginine): 1, 0
- L-lysine biosynthesis I: 1, 0
- Toluene degradation: 1, 0
- Transport, extracellular: 1, 0
- superpathway of branched chain amino acid biosynthesis: 1, 0
- Valine, leucine, and isoleucine metabolism: 1, 0
- Teichoic acid biosynthesis: 1, 0
- Fatty acid synthesis: 1, 0
- Citric Acid Cycle: 1, 0
- Nucleotides and nucleic acids: 1, 0
- mixed acid fermentation: 1, 0
- poly(ribitol phosphate) wall teichoic acid biosynthesis I (B. subtilis): 1, 0

Biomass reaction GramPositiveBiomass auto biomass: 41.2914 ATP + 0.00793966 NAD + 0.00793966 NADP + 0.00793966 CoA + 0.00793966 FAD + 0.00793966 Pyridoxal phosphate + 0.00793966 S-Adenosyl-L-methionine + 0.261005 L-Glutamate + 0.00793966 Heme + 0.00793966 Mn2+ + 0.409331 Glycine + 0.00793966 Zn2+ + 0.267561 L-Alanine + 0.0424026 GTP + 0.323695 L-Lysine + 0.148326 L-Aspartate + 0.00793966 GSH + 0.00793966 Sulfate + 0.193398 L-Arginine + 0.0261242 CTP + 0.261005 L-Glutamine + 0.216753 L-Serine + 0.00793966 TPP + 0.00793966 Cu2+ + 0.113498 L-Methionine + 0.0282247 UTP + 0.00793966 Ca2+ + 0.0544956 L-Tryptophan + 0.176189 L-Phenylalanine + 41.257 H+ + 0.11104 L-Tyrosine + 0.056954 L-Cysteine + 0.00793966 Tetrahydrofolate + 0.00793966 Cl- + 0.34746 L-Leucine + 0.0190842 dATP + 0.00793966 Putrescine + 0.0819482 L-Histidine + 0.161028 L-Proline + 0.148326 L-Asparagine + 0.00793966 Co2+ + 0.307716 L-Valine + 0.186842 L-Threonine + 0.00793966 Calomide + 0.00793966 10-Formyltetrahydrofolate + 0.00793966 K+ + 0.00793966 Riboflavin + 0.00779497 dGTP + 0.00793966 Mg + 0.00793966 Spermidine + 0.270429 L-Isoleucine + 0.00793966 5-Methyltetrahydrofolate + 0.00779497 dCTP + 0.0190842 TTP + 0.00793966 Siroheme + 0.00180606 Bactoprenyl diphosphate + 0.00793966 Fe2+ + 0.00793966 fe3 + 0.00180606 tcam + 0.00793966 ACP + 0.00793966 2-Demethylmenaquinone 8 + 0.00793966 Menaquinone 8 + 0.00858713 phosphatidylethanolamine dioctadecanoyl + 0.00858713 Phosphatidylglycerol dioctadecanoyl + 0.00793966 Ubiquinone-8 + 0.00180606 Peptidoglycan polymer (n subunits) + 0.00180606 glycerol teichoic acid (n=45), linked, unsubstituted + 0.00180606 glycerol teichoic acid (n=45), linked, D-ala substituted + 0.00180606 glycerol teichoic acid (n=45), linked, glucose substituted + 0.00858713 Diisoheptadecanoylphosphatidylethanolamine + 0.00858713 Dianteisoheptadecanoylphosphatidylethanolamine + 0.00858713 Diisoheptadecanoylphosphatidylglycerol + 0.00858713 Dianteisoheptadecanoylphosphatidylglycerol + 0.00180606 Stearoyllipoteichoic acid (n=24), linked, unsubstituted + 0.00180606 Isoheptadecanoyllipoteichoic acid (n=24), linked, unsubstituted + 0.00180606 Anteisoheptadecanoyllipoteichoic acid (n=24), linked, unsubstituted + 0.00180606 Stearoyllipoteichoic acid (n=24), linked, glucose substituted + 0.00180606 Isoheptadecanoyllipoteichoic acid (n=24), linked, glucose substituted + 0.00180606 Anteisoheptadecanoyllipoteichoic acid (n=24), linked, glucose substituted + 0.00180606 Stearoyllipoteichoic acid (n=24), linked, N-acetyl-D-glucosamine + 0.00180606 Isoheptadecanoyllipoteichoic acid (n=24), linked, N-acetyl-D-glucosamine + 0.00180606 Anteisoheptadecanoyllipoteichoic acid (n=24), linked, N-acetyl-D-glucosamine + 0.00180606 Stearoyllipoteichoic acid (n=24), linked, D-alanine substituted + 0.00180606 Isoheptadecanoyllipoteichoic acid (n=24), linked, D-alanine substituted + 0.00180606 Anteisoheptadecanoyllipoteichoic acid (n=24), linked, D-alanine substituted + 0.00858713 Stearoylcardiolipin (B. subtilis) + 0.00858713 Isoheptadecanoylcardiolipin (B. subtilis) + 0.00858713 Anteisoheptadecanoylcardiolipin (B. subtilis) + Protein biosynthesis + DNA replication + RNA transcription => 45.354 H2O + 41.257 ADP + 41.2491 Phosphate + 0.184905 PPi + 0.00793966 Dimethylbenzimidazole + 0.00793966 Cobinamide + Biomass + 0.00793966 apo-ACP + 0.00722423 Peptidoglycan polymer (n-1 subunits)